Protein biosynthesis > ribosome biogenesis > rRNA biosynthesis > rRNA transcription > rDNA transcriptional regulator (MAS2)
Setaria italica, MapMan bin assignment (PLAZA 5.0)

Identifier: 17.1.1.1.3
Parent bin: Protein biosynthesis > ribosome biogenesis > rRNA biosynthesis > rRNA transcription

Genes assigned to this bin (2):
- Seita.2G228800
- Seita.6G180300
